A KEGG organism pathway
Organism: Glutamicibacter arilaitensis (Prokaryotes > Bacteria > Actinomycetota > Glutamicibacter)
Derived from the reference map by orthology, which does not show that the pathway is active here.

Reactions
  L-Methionine => S-Adenosyl-L-methionine. Orthophosphate + Diphosphate + S-Adenosyl-L-methionine <=> ATP + L-Methionine + H2O (R00177, EC 2.5.1.6). Catalysed by S-adenosylmethionine synthetase: metK (AARI_17070).
  cis-beta-D-Glucosyl-2-hydroxycinnamate => cis-2-Hydroxycinnamate. cis-beta-D-Glucosyl-2-hydroxycinnamate + H2O <=> cis-2-Hydroxycinnamate + D-Glucose (R04998, EC 3.2.1.21). Catalysed by beta-glucosidase: bglC (AARI_04990).
  3-Dehydroshikimate => 3,5-Dehydroshikimate. 3-Dehydroshikimate + NADP+ <=> 3,5-Dehydroshikimate + NADPH + H+ (R12885, EC 1.1.1.25). Catalysed by shikimate dehydrogenase: AARI_26000.

The pathway described above: Biosynthesis of various plant secondary metabolites - Glutamicibacter arilaitensis
KEGG pathway aai00999
Class: Metabolism > Biosynthesis of other secondary metabolites
